Lipid metabolism > sphingolipid biosynthesis > glycosylinositol phosphorylceramide (GIPC) biosynthesis > inositol phosphorylceramide synthase (IPCS)
Eucalyptus grandis, MapMan bin assignment (PLAZA 5.0)

Identifier: 5.4.14.1
Parent bin: Lipid metabolism > sphingolipid biosynthesis > glycosylinositol phosphorylceramide (GIPC) biosynthesis

Genes assigned to this bin (2):
- LOC104422423 (phosphatidylinositol:ceramide inositolphosphotransferase 1)
- LOC104426407 (phosphatidylinositol:ceramide inositolphosphotransferase 2)
